Organism: Inhella inkyongensis IMCC1713, genome GCF_005952805.1 (Betaproteobacteria); 1 of 6 orthologous groups of one pathway present.

- RnfB, Na+-translocating ferredoxin:NAD+ oxidoreductase RNF, RnfB subunit (COG2878; EC 7.2.1.2): FF090_RS10870 (WP_138856747.1, 221 aa)
  2 reduced [2Fe-2S]-[ferredoxin] + Na(+)(in) + NAD(+) + H(+) = 2 oxidized [2Fe-2S]-[ferredoxin] + Na(+)(out) + NADH
Not found in this genome: RnfA (COG4657), RnfC (COG4656), RnfD (COG4658), RnfE (COG4660), RnfG (COG4659)

Pathway or system: Na+-translocating Fd:NADH oxidoreductase.
